# Cyanoamino acid metabolism - Mycoplasma amphoriforme
KEGG pathway mamp00460
Organism: Mycoplasma amphoriforme (Prokaryotes > Bacteria > Mycoplasmatota > Mycoplasma)
Derived from the reference map by orthology, which does not show that the pathway is active here.
Class: Metabolism > Metabolism of other amino acids

[Reactions]
* L-Aspartate => L-Asparagine. ATP + L-Aspartate + Ammonia <=> AMP + Diphosphate + L-Asparagine (R00483, EC 6.3.1.1). Catalysed by aspartate--ammonia ligase: MAMA39_01370.
* Glycine <=> L-Serine. 5,10-Methylenetetrahydrofolate + Glycine + H2O <=> Tetrahydrofolate + L-Serine (R00945, EC 2.1.2.1). Catalysed by glycine hydroxymethyltransferase: MAMA39_01290.
